3-deoxy-D-manno-octulosonate biosynthesis in Ruegeria conchae

Class: Carbohydrate biosynthesis. Proteins placed by automatic annotation (unreviewed entries).

Sub-pathway: 3-deoxy-D-manno-octulosonate from D-ribulose 5-phosphate
Step 2 of 3: 3-deoxy-8-phosphooctulonate synthase (EC 2.5.1.55). Genes: kdsA (CLV75_1249, A0A497ZPB3)
  D-arabinose 5-phosphate + phosphoenolpyruvate + H2O = 3-deoxy-alpha-D-manno-2-octulosonate-8-phosphate + phosphate [RHEA:14053]
